Regulon: PH01000048G1770 targets
Species: Phyllostachys heterocycla
Database: PlantRegMap
Method: promoter scan with the factor's binding motif, no further support

Genes with the motif in their promoter (186):
PH01000000G0560, PH01000000G6460, PH01000000G7190, PH01000002G0640, PH01000014G2580, PH01000016G0320, PH01000019G1770, PH01000019G2340, PH01000020G0900, PH01000021G2170, PH01000025G0210, PH01000031G0970, PH01000035G0490, PH01000039G0780, PH01000042G1430, PH01000045G1370, PH01000047G0990, PH01000051G0800, PH01000051G1860, PH01000058G0470, PH01000059G1700, PH01000059G2150, PH01000064G1560, PH01000085G0010, PH01000101G0430,
PH01000111G1300, PH01000117G0090, PH01000140G0380, PH01000144G1170, PH01000150G0210, PH01000150G1230, PH01000152G0680, PH01000173G0980, PH01000179G0720, PH01000180G1130, PH01000200G0930, PH01000206G0370, PH01000212G0790, PH01000214G0290, PH01000217G0340, PH01000225G0730, PH01000227G0920, PH01000232G0210, PH01000241G0340, PH01000248G0850, PH01000257G0130, PH01000264G0930, PH01000266G0590, PH01000271G0580, PH01000276G0160,
PH01000278G0240, PH01000288G0350, PH01000290G0440, PH01000290G0460, PH01000291G1050, PH01000337G0250, PH01000342G1020, PH01000343G0490, PH01000355G0860, PH01000360G0780, PH01000382G0190, PH01000401G1040, PH01000408G0360, PH01000409G0530, PH01000431G0610, PH01000489G0740, PH01000502G0670, PH01000508G0290, PH01000534G0230, PH01000534G0860, PH01000543G0050, PH01000548G0580, PH01000565G0230, PH01000603G0860, PH01000604G0190,
PH01000607G0640, PH01000607G0650, PH01000651G0690, PH01000682G0550, PH01000708G0190, PH01000742G0730, PH01000749G0530, PH01000791G0220, PH01000816G0510, PH01000820G0060, PH01000820G0540, PH01000873G0200, PH01000921G0090, PH01000933G0030, PH01000936G0260, PH01000948G0110, PH01000954G0280, PH01000968G0650, PH01000996G0070, PH01001009G0380, PH01001016G0290, PH01001017G0380, PH01001065G0050, PH01001094G0220, PH01001122G0330,
PH01001130G0250, PH01001142G0060, PH01001170G0180, PH01001170G0370, PH01001201G0540, PH01001209G0530, PH01001234G0480, PH01001235G0220, PH01001262G0330, PH01001264G0440, PH01001303G0110, PH01001306G0400, PH01001318G0390, PH01001332G0050, PH01001336G0290, PH01001372G0350, PH01001385G0140, PH01001405G0100, PH01001405G0180, PH01001410G0190, PH01001453G0030, PH01001485G0310, PH01001575G0120, PH01001620G0080, PH01001682G0080,
PH01001725G0310, PH01001748G0130, PH01001780G0410, PH01001870G0100, PH01001911G0350, PH01001978G0240, PH01002004G0330, PH01002006G0160, PH01002057G0070, PH01002057G0100, PH01002057G0120, PH01002074G0110, PH01002103G0400, PH01002152G0120, PH01002194G0210, PH01002295G0240, PH01002311G0290, PH01002398G0090, PH01002425G0190, PH01002526G0340, PH01002537G0300, PH01002662G0130, PH01002800G0100, PH01002859G0100, PH01002872G0060,
PH01002876G0080, PH01002909G0090, PH01002910G0040, PH01002946G0130, PH01003011G0190, PH01003021G0200, PH01003042G0250, PH01003110G0010, PH01003525G0140, PH01003645G0070, PH01003722G0110, PH01003725G0100, PH01003816G0060, PH01003839G0040, PH01003963G0090, PH01004068G0100, PH01004336G0120, PH01004336G0130, PH01004422G0030, PH01004428G0160, PH01004502G0160, PH01004580G0040, PH01004943G0040, PH01005066G0040, PH01005081G0050,
PH01005243G0060, PH01006583G0030, PH01006683G0010, PH01006922G0010, PH01007032G0010, PH01007092G0020, PH01068356G0010, PH01100083G0010, PH01141982G0010, PH01245108G0010, PH01270438G0010
